MapMan bin: Protein homeostasis > protein storage > vegetative storage protein activities > acid phosphatase storage protein
Species: Manihot esculenta
Database: MapMan bin assignment (MapMan store resource 540)
Identifier: 19.5.2.1
Parent bin: Protein homeostasis > protein storage > vegetative storage protein activities

Genes assigned to this bin (6):
- LOC110604135 (acid phosphatase 1)
- LOC110616979 (acid phosphatase 1)
- LOC110620327 (acid phosphatase 1)
- LOC110622179 (acid phosphatase 1)
- LOC110626986 (stem 28 kDa glycoprotein)
- LOC110627846 (acid phosphatase 1)
